Organism: Pelecanoides urinatrix. Proteins placed by automatic annotation (unreviewed entries).

Member: succinate-semialdehyde dehydrogenase (NAD(+)) (EC 1.2.1.24); succinate-semialdehyde dehydrogenase [NAD(P)(+)] (EC 1.2.1.16). Genes: Aldh5a1 (PELURI_R01084, A0A7L3CHV2)
  succinate semialdehyde + NAD(+) + H2O = succinate + NADH + 2 H(+) [RHEA:13217]

Pathway: 4-aminobutanoate degradation (amino-acid degradation) in Pelecanoides urinatrix.
